L-kynurenine degradation in Amycolatopsis alkalitolerans

Class: Amino-acid degradation. Proteins placed by automatic annotation (unreviewed entries).

Sub-pathway: L-alanine and anthranilate from L-kynurenine
Step 1 of 1: kynureninase (EC 3.7.1.3). Genes: kynU (FG385_17765, A0A5C4M3R7)
  3-hydroxy-L-kynurenine + H2O = 3-hydroxyanthranilate + L-alanine + H(+) [RHEA:25143]
  L-kynurenine + H2O = anthranilate + L-alanine + H(+) [RHEA:16813]
